Organism: Trochodendron aralioides
Source: MapMan bin assignment (PLAZA 5.0)

Outer ring (16):
TAR303G0001, TAR307G0004, TAR374G0010, TAR374G0951, TAR375G1085, TAR376G0906, TAR381G0623, TAR381G1117, TAR623G0939, TAR623G0990, TAR625G0765, TAR625G0922, TAR626G0833, TAR626G1898, TAR629G2955, TAR636G2525

Inner ring (5):
TAR376G0315 TAR376G1212 TAR625G0211 TAR625G0980 TAR629G0611

Linker subcomplex (2):
TAR369G0030, TAR633G2151

Transmembrane ring (2):
TAR629G2351, TAR629G0020

Basket (6):
TAR383G0140, TAR626G0290, TAR626G0719, TAR633G1492, TAR636G1173, TAR636G1345

Central subcomplex (10):
TAR381G0420, TAR624G1397, TAR636G0039, TAR636G3048, TAR375G0515, TAR624G0319, TAR622G0739, TAR624G1091, TAR365G0293, TAR625G1062

Cytoplasmic filaments (2):
TAR623G0338, TAR626G0209

MapMan bin: Protein translocation > nucleus > nucleocytoplasmic transport > nuclear pore complex (NPC)
Identifier: 23.5.1.1
Parent bin: Protein translocation > nucleus > nucleocytoplasmic transport
Child terms with annotated genes: Protein translocation > nucleus > nucleocytoplasmic transport > nuclear pore complex (NPC) > outer ring (16); Protein translocation > nucleus > nucleocytoplasmic transport > nuclear pore complex (NPC) > inner ring (5); Protein translocation > nucleus > nucleocytoplasmic transport > nuclear pore complex (NPC) > linker subcomplex (2); Protein translocation > nucleus > nucleocytoplasmic transport > nuclear pore complex (NPC) > transmembrane ring (2); Protein translocation > nucleus > nucleocytoplasmic transport > nuclear pore complex (NPC) > nuclear basket (6); Protein translocation > nucleus > nucleocytoplasmic transport > nuclear pore complex (NPC) > central subcomplex (10); Protein translocation > nucleus > nucleocytoplasmic transport > nuclear pore complex (NPC) > cytoplasmic filaments (2)
